# Cell cycle organisation > mitosis and meiosis > meiotic recombination > meiotic crossover > FIGL1-FLIP meiotic crossover regulator complex > ATPase component FIGL1

Organism: Populus trichocarpa
Source: MapMan bin assignment (PLAZA 5.0)

Genes assigned to this bin (2):
- LOC7495778 (ATPase family AAA domain-containing protein FIGL1)
- LOC7495777 (ATPase family AAA domain-containing protein FIGL1)

Identifier: 13.3.5.5.5.1
Parent bin: Cell cycle organisation > mitosis and meiosis > meiotic recombination > meiotic crossover > FIGL1-FLIP meiotic crossover regulator complex
